Cytoskeleton organisation > microtubular network > Kinesin microtubule-based motor protein activities
Utricularia gibba, MapMan bin assignment (PLAZA 5.0)

Identifier: 20.1.3
Parent bin: Cytoskeleton organisation > microtubular network
Child terms with annotated genes: Cytoskeleton organisation > microtubular network > Kinesin microtubule-based motor protein activities > motor protein (Kinesin-12) (4); Cytoskeleton organisation > microtubular network > Kinesin microtubule-based motor protein activities > motor protein (Kinesin-13) (4); Cytoskeleton organisation > microtubular network > Kinesin microtubule-based motor protein activities > motor protein (Kinesin-14) (13); Cytoskeleton organisation > microtubular network > Kinesin microtubule-based motor protein activities > motor protein (Kinesin-U) (2); Cytoskeleton organisation > microtubular network > Kinesin microtubule-based motor protein activities > motor protein (Kinesin-4) (3); Cytoskeleton organisation > microtubular network > Kinesin microtubule-based motor protein activities > motor protein (Kinesin-5) (2); Cytoskeleton organisation > microtubular network > Kinesin microtubule-based motor protein activities > motor protein (Kinesin-6) (1); Cytoskeleton organisation > microtubular network > Kinesin microtubule-based motor protein activities > motor protein (Kinesin-7) (14); Cytoskeleton organisation > microtubular network > Kinesin microtubule-based motor protein activities > motor protein (Kinesin-8) (1); Cytoskeleton organisation > microtubular network > Kinesin microtubule-based motor protein activities > motor protein (Kinesin-10) (2)

Cytoskeleton organisation > microtubular network > Kinesin microtubule-based motor protein activities > motor protein (Kinesin-12) (4):
unitig_22.g6167 unitig_60.g25451 unitig_92.g28217 unitig_747.g21701

Cytoskeleton organisation > microtubular network > Kinesin microtubule-based motor protein activities > motor protein (Kinesin-13) (4):
unitig_0.g2593, unitig_52.g17083, unitig_62.g23768, unitig_88.g27713

Cytoskeleton organisation > microtubular network > Kinesin microtubule-based motor protein activities > motor protein (Kinesin-14) (13):
- unitig_26.g9051
- unitig_52.g17359
- unitig_26.g9705
- unitig_62.g23414
- unitig_0.g1717
- unitig_0.g2381
- unitig_46.g18305
- unitig_21.g20027
- unitig_0.g1168
- unitig_748.g7037
- unitig_0.g1718
- unitig_748.g7256
- unitig_26.g9982

Cytoskeleton organisation > microtubular network > Kinesin microtubule-based motor protein activities > motor protein (Kinesin-U) (2):
unitig_26.g9320 unitig_749.g14367

Cytoskeleton organisation > microtubular network > Kinesin microtubule-based motor protein activities > motor protein (Kinesin-4) (3):
unitig_21.g20613, unitig_46.g17914, unitig_744.g24110

Cytoskeleton organisation > microtubular network > Kinesin microtubule-based motor protein activities > motor protein (Kinesin-5) (2):
- unitig_0.g1033
- unitig_8.g4041

Cytoskeleton organisation > microtubular network > Kinesin microtubule-based motor protein activities > motor protein (Kinesin-6) (1):
- unitig_899.g15428

Cytoskeleton organisation > microtubular network > Kinesin microtubule-based motor protein activities > motor protein (Kinesin-7) (14):
- unitig_27.g25319
- unitig_578.g15875
- unitig_0.g525
- unitig_699.g19560
- unitig_21.g20020
- unitig_8.g3242
- unitig_21.g20920
- unitig_37.g13005
- unitig_7.g29873
- unitig_0.g2343
- unitig_26.g9868
- unitig_8.g3247
- unitig_21.g20019
- unitig_0.g2344

Cytoskeleton organisation > microtubular network > Kinesin microtubule-based motor protein activities > motor protein (Kinesin-8) (1):
- unitig_88.g27717

Cytoskeleton organisation > microtubular network > Kinesin microtubule-based motor protein activities > motor protein (Kinesin-10) (2):
unitig_21.g21030, unitig_746.g26888
